Organism: Zoysia japonica ssp. nagirizaki
Source: MapMan bin assignment (PLAZA 5.0)

Genes assigned to this bin (3):
- Zjn_sc00026.1.g02700.1.sm.mkhc
- Zjn_sc00028.1.g03050.1.am.mkhc
- Zjn_sc00028.1.g03070.1.sm.mkhc

MapMan bin: Amino acid metabolism > degradation > branched-chain amino acid > leucine > hydroxymethylglutaryl-CoA lyase
Identifier: 4.2.7.5.2
Parent bin: Amino acid metabolism > degradation > branched-chain amino acid > leucine
